Isopentenyl diphosphate biosynthesis via DXP pathway in Allobranchiibius huperziae

Class: Isoprenoid biosynthesis. Proteins placed by automatic annotation (unreviewed entries).

Sub-pathway: isopentenyl diphosphate from 1-deoxy-D-xylulose 5-phosphate
Step 1 of 6: 1-deoxy-D-xylulose-5-phosphate reductoisomerase (EC 1.1.1.267). Genes: dxr (HNR15_001121, A0A853DB35)
  2-C-methyl-D-erythritol 4-phosphate + NADP(+) = 1-deoxy-D-xylulose 5-phosphate + NADPH + H(+) [RHEA:13717]
Step 2 of 6: 2-C-methyl-D-erythritol 4-phosphate cytidylyltransferase (EC 2.7.7.60). Genes: ispD (HNR15_002860, A0A853DGS6)
  2-C-methyl-D-erythritol 4-phosphate + CTP + H(+) = 4-CDP-2-C-methyl-D-erythritol + diphosphate [RHEA:13429]
Step 3 of 6: 4-(cytidine 5'-diphospho)-2-C-methyl-D-erythritol kinase (EC 2.7.1.148). Genes: ispE (HNR15_000647, A0A853DF51)
  4-CDP-2-C-methyl-D-erythritol + ATP = 4-CDP-2-C-methyl-D-erythritol 2-phosphate + ADP + H(+) [RHEA:18437]
Step 4 of 6: 2-C-methyl-D-erythritol 2,4-cyclodiphosphate synthase (EC 4.6.1.12). Genes: ispF (HNR15_002859, A0A853DE94)
  4-CDP-2-C-methyl-D-erythritol 2-phosphate = 2-C-methyl-D-erythritol 2,4-cyclic diphosphate + CMP [RHEA:23864]
Step 5 of 6: (E)-4-hydroxy-3-methylbut-2-enyl-diphosphate synthase (flavodoxin) (EC 1.17.7.3). Genes: ispG (HNR15_001123, A0A853DHE3)
  (2E)-4-hydroxy-3-methylbut-2-enyl diphosphate + oxidized [flavodoxin] + H2O + 2 H(+) = 2-C-methyl-D-erythritol 2,4-cyclic diphosphate + reduced [flavodoxin] [RHEA:43604]
Step 6 of 6: 4-hydroxy-3-methylbut-2-enyl diphosphate reductase (EC 1.17.7.4). Genes: ispH (HNR15_000749, A0A853D8K8)
  isopentenyl diphosphate + 2 oxidized [2Fe-2S]-[ferredoxin] + H2O = (2E)-4-hydroxy-3-methylbut-2-enyl diphosphate + 2 reduced [2Fe-2S]-[ferredoxin] + 2 H(+) [RHEA:24488]
  dimethylallyl diphosphate + 2 oxidized [2Fe-2S]-[ferredoxin] + H2O = (2E)-4-hydroxy-3-methylbut-2-enyl diphosphate + 2 reduced [2Fe-2S]-[ferredoxin] + 2 H(+) [RHEA:24825]
Step 6 of 6: 4-hydroxy-3-methylbut-2-enyl diphosphate reductase (EC 1.17.7.4). Genes: ispH (HNR15_002604, A0A853DLN1)
  dimethylallyl diphosphate + 2 oxidized [2Fe-2S]-[ferredoxin] + H2O = (2E)-4-hydroxy-3-methylbut-2-enyl diphosphate + 2 reduced [2Fe-2S]-[ferredoxin] + 2 H(+) [RHEA:24825]
  isopentenyl diphosphate + 2 oxidized [2Fe-2S]-[ferredoxin] + H2O = (2E)-4-hydroxy-3-methylbut-2-enyl diphosphate + 2 reduced [2Fe-2S]-[ferredoxin] + 2 H(+) [RHEA:24488]
